# Caffeine metabolism - Acinonyx jubatus (cheetah)
KEGG pathway aju00232
Organism: Acinonyx jubatus (cheetah) (Eukaryotes > Animals > Mammals > Carnivora)
The steps and any description are KEGG's general ones. This genome's genes are matched to them by orthology.
Class: Metabolism > Biosynthesis of other secondary metabolites

Reactions:
* Caffeine => 1,7-Dimethylxanthine. Caffeine + NADPH + Oxygen + H+ <=> 1,7-Dimethylxanthine + NADP+ + Formaldehyde + H2O (R07939, EC 1.14.14.1). Catalysed by cytochrome P450 family 1 subfamily A2: 106979449.
* 1-Methylxanthine => 1-Methyluric acid. 1-Methylxanthine + H2O + Oxygen <=> 1-Methyluric acid + Hydrogen peroxide (R07942, EC 1.17.3.2). Catalysed by xanthine dehydrogenase/oxidase: XDH (106967886).
* 1,3,7-Trimethyluric acid => 3,6,8-Trimethylallantoin. 1,3,7-Trimethyluric acid + Oxygen + 2 H2O <=> 3,6,8-Trimethylallantoin + CO2 + Hydrogen peroxide (R07981, EC 1.7.3.3). Catalysed by urate oxidase: 106973351.
* 1,7-Dimethylxanthine <=> 5-Acetylamino-6-formylamino-3-methyluracil (R07940, EC 2.3.1.5). Catalysed by arylamine N-acetyltransferase: 106976139.
* 1,7-Dimethylxanthine <=> 1-Methylxanthine (R07943, EC 1.14.14.1). Catalysed by cytochrome P450 family 1 subfamily A2: 106979449.
* 1,7-Dimethylxanthine <=> 1,7-Dimethyluric acid (R07945, EC 1.14.14.1). Catalysed by cytochrome P450 family 1 subfamily A2: 106979449.
* 1,7-Dimethylxanthine => 1,7-Dimethyluric acid. 1,7-Dimethylxanthine + Oxygen + H2O <=> 1,7-Dimethyluric acid + Hydrogen peroxide (R07977, EC 1.17.3.2). Catalysed by xanthine dehydrogenase/oxidase: XDH.
* Theobromine => 3,7-Dimethyluric acid. Theobromine + H2O + Oxygen <=> 3,7-Dimethyluric acid + Hydrogen peroxide (R07978, EC 1.17.3.2). Catalysed by xanthine dehydrogenase/oxidase: XDH.
* 7-Methylxanthine => 7-Methyluric acid. 7-Methylxanthine + Oxygen + H2O <=> 7-Methyluric acid + Hydrogen peroxide (R07979, EC 1.17.3.2). Catalysed by xanthine dehydrogenase/oxidase: XDH.
